# DNA damage response > homologous recombination repair (HR) > BRCC DNA-damage response complex > component RAD51

Organism: Trochodendron aralioides
Source: MapMan bin assignment (PLAZA 5.0)

Genes assigned to this bin (2):
- TAR381G1732
- TAR624G1167

Identifier: 14.3.2.4
Parent bin: DNA damage response > homologous recombination repair (HR) > BRCC DNA-damage response complex
